Vesicle trafficking > post-Golgi trafficking > vesicle tethering > RAB5-RAB7-dependent pathway > RAB5 plant-specific effector (PUF2)
Setaria viridis, MapMan bin assignment (PLAZA 5.0)

Identifier: 22.3.4.5.4
Parent bin: Vesicle trafficking > post-Golgi trafficking > vesicle tethering > RAB5-RAB7-dependent pathway

Genes assigned to this bin (1):
- LOC117844546 (uncharacterized protein At3g49055)
